CMP-3-deoxy-D-manno-octulosonate biosynthesis in Marinobacterium stanieri

Class: Nucleotide-sugar biosynthesis. Proteins placed by automatic annotation (unreviewed entries).

Sub-pathway: CMP-3-deoxy-D-manno-octulosonate from 3-deoxy-D-manno-octulosonate and CTP
Step 1 of 1: 3-deoxy-manno-octulosonate cytidylyltransferase (EC 2.7.7.38). Genes: kdsB (SAMN05421647_103335, A0A1N6RH86)
  3-deoxy-alpha-D-manno-oct-2-ulosonate + CTP = CMP-3-deoxy-beta-D-manno-octulosonate + diphosphate [RHEA:23448]
